A KEGG organism pathway
Organism: Virgibacillus pantothenticus (Prokaryotes > Bacteria > Bacilli > Virgibacillus)
The steps and any description are KEGG's general ones. This genome's genes are matched to them by orthology.

## Reaction sequence 1
1) 5-(2-Hydroxyethyl)-4-methylthiazole => 4-Methyl-5-(2-phosphooxyethyl)thiazole. ATP + 5-(2-Hydroxyethyl)-4-methylthiazole <=> ADP + 4-Methyl-5-(2-phosphooxyethyl)thiazole (R04448, EC 2.7.1.50). Catalysed by hydroxyethylthiazole kinase: thiM (KBP50_16030).
2) New starting compound: 4-Amino-5-hydroxymethyl-2-methylpyrimidine => 4-Amino-2-methyl-5-(phosphooxymethyl)pyrimidine. ATP + 4-Amino-5-hydroxymethyl-2-methylpyrimidine <=> ADP + 4-Amino-2-methyl-5-(phosphooxymethyl)pyrimidine (R03471, EC 2.7.1.49). Catalysed by hydroxymethylpyrimidine/phosphomethylpyrimidine kinase: thiD (KBP50_16025).
3) 4-Amino-2-methyl-5-(phosphooxymethyl)pyrimidine => 4-Amino-5-hydroxymethyl-2-methylpyrimidine diphosphate. ATP + 4-Amino-2-methyl-5-(phosphooxymethyl)pyrimidine <=> ADP + 4-Amino-5-hydroxymethyl-2-methylpyrimidine diphosphate (R04509, EC 2.7.4.7). Catalysed by hydroxymethylpyrimidine/phosphomethylpyrimidine kinase: thiD.
4) 4-Amino-5-hydroxymethyl-2-methylpyrimidine diphosphate + 4-Methyl-5-(2-phosphooxyethyl)thiazole => Thiamin monophosphate. 4-Amino-5-hydroxymethyl-2-methylpyrimidine diphosphate + 4-Methyl-5-(2-phosphooxyethyl)thiazole <=> Diphosphate + Thiamin monophosphate (R03223, EC 2.5.1.3). Catalysed by thiamine-phosphate pyrophosphorylase: KBP50_16035.

## Reaction sequence 2 (genes listed for only part of it)
1) Sulfur-carrier protein => Adenylyl-[sulfur-carrier protein]. Sulfur-carrier protein + ATP <=> Adenylyl-[sulfur-carrier protein] + Diphosphate (R07459, EC 2.7.7.73). Catalysed by sulfur carrier protein ThiS adenylyltransferase: KBP50_13580.
2) Adenylyl-[sulfur-carrier protein] => Thiocarboxy-[sulfur-carrier protein]. [Enzyme]-S-sulfanylcysteine + Adenylyl-[sulfur-carrier protein] + Reduced acceptor <=> AMP + Thiocarboxy-[sulfur-carrier protein] + [Enzyme]-cysteine + Acceptor (R07461, EC 2.8.1.4). Catalysed by tRNA uracil 4-sulfurtransferase: thiI (KBP50_06105).
3) New starting compound: Glycine => Iminoglycine. Glycine + Oxygen <=> Iminoglycine + Hydrogen peroxide (R07463, EC 1.4.3.19). Catalysed by glycine oxidase: thiO (KBP50_13595).
4) 1-Deoxy-D-xylulose 5-phosphate + Iminoglycine + Thiocarboxy-[sulfur-carrier protein] => 2-[(2R,5Z)-2-Carboxy-4-methylthiazol-5(2H)-ylidene]ethyl phosphate. 1-Deoxy-D-xylulose 5-phosphate + Iminoglycine + Thiocarboxy-[sulfur-carrier protein] <=> 2-[(2R,5Z)-2-Carboxy-4-methylthiazol-5(2H)-ylidene]ethyl phosphate + Sulfur-carrier protein + 2 H2O (R10247, EC 2.8.1.10). Catalysed by thiazole synthase: KBP50_13585.
5) 2-[(2R,5Z)-2-Carboxy-4-methylthiazol-5(2H)-ylidene]ethyl phosphate <=> 2-(2-Carboxy-4-methylthiazol-5-yl)ethyl phosphate (R09977, EC 5.3.99.10). Catalysed by thiazole tautomerase (transcriptional regulator TenI): KBP50_13600.
6) New starting compound: Aminoimidazole ribotide => 4-Amino-2-methyl-5-(phosphooxymethyl)pyrimidine. Reaction R03472. No gene is listed for this step.
7) 4-Amino-2-methyl-5-(phosphooxymethyl)pyrimidine => 4-Amino-5-hydroxymethyl-2-methylpyrimidine diphosphate. Reaction R04509 (thiD), as in step 3 of reaction sequence 1.
8) 4-Amino-5-hydroxymethyl-2-methylpyrimidine diphosphate + 2-(2-Carboxy-4-methylthiazol-5-yl)ethyl phosphate => Thiamin monophosphate. 4-Amino-5-hydroxymethyl-2-methylpyrimidine diphosphate + 2-(2-Carboxy-4-methylthiazol-5-yl)ethyl phosphate <=> Thiamin monophosphate + Diphosphate + CO2 (R10712, EC 2.5.1.3). Catalysed by thiamine-phosphate pyrophosphorylase: KBP50_16035.
9) Thiamin monophosphate => Thiamin diphosphate. ATP + Thiamin monophosphate <=> ADP + Thiamin diphosphate (R00617, EC 2.7.4.16). Catalysed by thiamine-monophosphate kinase: thiL (KBP50_18725).

## Further reactions
Thiamin monophosphate => Thiamine. Thiamin monophosphate + H2O <=> Thiamine + Orthophosphate (R02135, EC 3.1.3.100). Catalysed by ribosome biogenesis GTPase / thiamine phosphate phosphatase: rsgA (KBP50_10015).
Thiamine => Thiamin diphosphate. ATP + Thiamine <=> AMP + Thiamin diphosphate (R00619, EC 2.7.6.2). Catalysed by thiamine pyrophosphokinase: KBP50_10005.
Thiamin diphosphate => Thiamin monophosphate. Thiamin diphosphate + H2O <=> Thiamin monophosphate + Orthophosphate (R00615, EC 3.6.1.-). Catalysed by ribosome biogenesis GTPase / thiamine phosphate phosphatase: rsgA.
Thiamin diphosphate => Thiamin triphosphate. Thiamin diphosphate + ADP <=> Thiamin triphosphate + AMP (R11319, EC 2.7.4.3). Catalysed by adenylate kinase: KBP50_00995.
Thiamine => 4-Amino-5-hydroxymethyl-2-methylpyrimidine + 5-(2-Hydroxyethyl)-4-methylthiazole. Thiamine + H2O <=> 4-Amino-5-hydroxymethyl-2-methylpyrimidine + 5-(2-Hydroxyethyl)-4-methylthiazole + H+ (R02133, EC 3.5.99.2). Catalysed by thiaminase (transcriptional activator TenA): tenA (KBP50_00260), tenA (KBP50_14050).
4-Amino-5-aminomethyl-2-methylpyrimidine => 4-Amino-5-hydroxymethyl-2-methylpyrimidine. 4-Amino-5-aminomethyl-2-methylpyrimidine + H2O <=> 4-Amino-5-hydroxymethyl-2-methylpyrimidine + Ammonia (R09993, EC 3.5.99.2). Catalysed by thiaminase (transcriptional activator TenA): tenA.
[Enzyme]-cysteine + L-Cysteine => [Enzyme]-S-sulfanylcysteine. [Enzyme]-cysteine + L-Cysteine <=> [Enzyme]-S-sulfanylcysteine + L-Alanine (R07460, EC 2.8.1.7). Catalysed by cysteine desulfurase: KBP50_06100, KBP50_07390, KBP50_15955.

This pathway is Thiamine metabolism - Virgibacillus pantothenticus.
KEGG pathway vpt00730
Class: Metabolism > Metabolism of cofactors and vitamins

## Modules complete in this genome
Thiamine salvage pathway, HMP/HET => TMP (M00899)
